EMBL GEMs Thioalkalivibrio sulfidiphilus HL EbGr7 HL EbGR7: Alanine and Aspartate Metabolism
Organism: Thioalkalivibrio sulfidiphilus HL EbGr7 HL EbGR7
6 reactions and 8 genes.
The model file names no subsystems; reactions are grouped by the subsystem or pathway that their identifiers have in BiGG, VMH, KEGG or MetaCyc, so a group may be only a fragment of its pathway.

1. Alanine racemase, EC 5.1.1.1
   L-Alanine ⇌ D-Alanine  (cytosol)
   Genes: WP_012637501.1

2. L-alanine transaminase, EC 2.6.1.2
   2-Oxoglutarate + L-Alanine ⇌ L-Glutamate + Pyruvate  (cytosol)
   Genes: WP_012638006.1 or WP_012638602.1

3. Aspartate transaminase, EC 2.6.1.1
   2-Oxoglutarate + L-Aspartate ⇌ L-Glutamate + Oxaloacetate  (cytosol)
   Genes: WP_012638324.1 or WP_012638602.1

4. L-asparaginase, EC 3.5.1.38
   L-Asparagine + H2O → L-Aspartate + Ammonium  (cytosol)
   Genes: WP_012637140.1

5. Asparagine synthase (glutamine-hydrolysing), EC 6.3.5.4
   L-Aspartate + ATP + L-Glutamine + H2O → AMP + L-Asparagine + L-Glutamate + H+ + Diphosphate  (cytosol)
   Genes: WP_012638914.1 or WP_012639014.1

6. L-aspartate oxidase, EC 1.4.3.2
   L-Aspartate + H2O + O2 → Hydrogen peroxide + Ammonium + Oxaloacetate  (cytosol)
   Genes: WP_012637652.1